Organism: Triticum turgidum
Source: MapMan bin assignment (PLAZA 5.0)

Genes assigned to this bin (2):
- TRITD3Av1G017790
- TRITD3Bv1G021650

MapMan bin: Chromatin organisation > nucleosome remodeling > INO80 chromatin remodeling complex > component ARP5
Identifier: 12.4.3.2
Parent bin: Chromatin organisation > nucleosome remodeling > INO80 chromatin remodeling complex
